Organism: Marinobacter oulmenensis. Proteins placed by automatic annotation (unreviewed entries).

Member: glucose-1-phosphate adenylyltransferase (EC 2.7.7.27). Genes: glgC (HNR38_001016, A0A840U4A0)
  alpha-D-glucose 1-phosphate + ATP + H(+) = ADP-alpha-D-glucose + diphosphate [RHEA:12120]
Member: starch synthase (EC 2.4.1.21). Genes: glgA (HNR38_001019, A0A840UI93)
  [(1->4)-alpha-D-glucosyl](n) + ADP-alpha-D-glucose = [(1->4)-alpha-D-glucosyl](n+1) + ADP + H(+) [RHEA:18189]
Other members. Genes: glgB (HNR38_001018, A0A840UHB4)

Pathway: glycogen biosynthesis (glycan biosynthesis) in Marinobacter oulmenensis.
